Organism: Chlamydomonas reinhardtii
Source: ChlamyCyc 9.0 (computationally predicted pathway/genome database)

Reaction steps:
1. 3-(glutathion-S-yl)-(3-methyl)butanol + H2O => S-(3-methylbutan-3-yl)-L-cysteinylglycine + L-glutamate (EC 3.4.19.13)
   no enzyme is linked to this step in the database
2. S-(3-methylbutan-3-yl)-L-cysteinylglycine + H2O => felinine + glycine (EC 3.4.13)
   no enzyme is linked to this step in the database
3. felinine => 3-methyl-3-sulfanylbutan-1-ol + 2-aminoprop-2-enoate
   no enzyme is linked to this step in the database
4. 2-aminoprop-2-enoate => 2-iminopropanoate (spontaneous)
   part of the overall reaction D-serine => pyruvate + ammonium
   enzyme: D-serine ammonia-lyase, encoded by Cre06.g278101; evidence: computational
5. 2-iminopropanoate + H2O => pyruvate + ammonium (EC 3.5.99.10; spontaneous)
   enzyme: 2-iminopropanoate deaminase, encoded by Cre16.g669650, Cre06.g278086; evidence: computational

Genes (4): Cre06.g278101, Cre16.g669650, Cre06.g278086, Cre17.g698650

Pathway name: felinine and 3-methyl-3-sulfanylbutan-1-ol biosynthesis

Identifier: PWY-8001
Pathway class: Sulfur-Containing Secondary Compound Biosynthesis
Evidence: computational

Summary:
The domestic cat (Felis catus) performs scent marking by spraying urine onto a vertical surface. Cat urine contains a large amount of the unusual amino acid felinine, which is detectable only in small felids such as the domestic cat, the bobcat (Lynx rufus), and the lynx (Lynx lynx). Felinine is uncommon in other species, including the large felids [PMID 13093671, 8590373]. Felinine is formed from S-(3-methylbutan-3-yl)-L-cysteinylglycine by the action of cauxin, a carboxylesterase expressed only in the kidney that is secreted from the kidney-proximal straight tubular cells into the urine. Cauxin is excreted in a species-, sex-, and age-dependent manner, and its urine concentration is particularly high in male cats. The urine of normal male cats contains about 0.5–1.0 mg/ml of protein, of which cauxin comprises ~90% [PMID 17045831].

Felinine itself is odorless, but it decomposes into the volatile mercaptan 3-methyl-3-sulfanylbutan-1-ol, which has a strong characteristic sulfur odor (Miyazaki et al. 2006a). Several related compounds are also detected in cat urine, including 3-methyl-3-sulfanylbutyl formate and 3-methyl-3-(methylsulfanyl)butan-1-ol [PMID 13093671, 6380542, 17052611]. 3-methyl-3-sulfanylbutan-1-ol, which is also present in cat feces, is a major male sex recognition pheromone in cats [PMID 29637491].

3-methyl-3-sulfanylbutan-1-ol has also been reported from several fruits. It is present in Sauvignon blanc wines and passion fruit juice [PMID 10898639]. A series of 3-methyl-2-sulfanylbutan-1-ol alkanoates, with various chain lengths, was reproted from peel extract of fruits of wild-growing Citrus trifoliata (hardy orange) [PMID 17488024].
